Coenzyme metabolism > pyridoxalphosphate biosynthesis > pyridoxal 5'-phosphate synthase complex > synthase component
Cucumis sativus L., MapMan bin assignment (PLAZA 5.0)

Identifier: 7.7.1.1
Parent bin: Coenzyme metabolism > pyridoxalphosphate biosynthesis > pyridoxal 5'-phosphate synthase complex

Genes assigned to this bin (3):
- CsaV3_6G016200
- CsaV3_7G033260
- CsaV3_3G033790
